EMBL GEMs Actinomyces coleocanis DSM 15436: Folate Metabolism
Organism: Actinomyces coleocanis DSM 15436
7 reactions and 4 genes.
The model file names no subsystems; reactions are grouped by the subsystem or pathway that their identifiers have in BiGG, VMH, KEGG or MetaCyc, so a group may be only a fragment of its pathway.

- Glycolaldehyde + H2O + NAD+ => Glycolate + 2 H+ + NADH in the cytosol. Glycolaldehyde dehydrogenase (EC 1.2.1.21), no gene assigned.
- ATP + 2 Amino 4 hydroxy 6 hydroxymethyl 7 8 dihydropteridine => AMP + H+ + 2 Amino 4 hydroxy 6 hydroxymethyl 7 8 dihydropteridine diphosphate in the cytosol. 2-amino-4-hydroxy-6-hydroxymethyldihydropteridine diphosphokinase, encoded by WP_006547348.1.
- 4-Aminobenzoate + 2 Amino 4 hydroxy 6 hydroxymethyl 7 8 dihydropteridine diphosphate => Dihydropteroate + Diphosphate in the cytosol. Dihydropteroate synthase (EC 2.5.1.15), encoded by WP_006547347.1.
- 5,10-Methylenetetrahydrofolate + NADP+ <=> 5,10-Methenyltetrahydrofolate + NADPH in the cytosol. Methylenetetrahydrofolate dehydrogenase (NADP) (EC 1.5.1.5), encoded by WP_006546061.1.
- H2O + 5,10-Methenyltetrahydrofolate <=> 10-Formyltetrahydrofolate + H+ in the cytosol. Methenyltetrahydrofolate cyclohydrolase (EC 3.5.4.9), encoded by WP_006546061.1.
- 10-Formyltetrahydrofolate + H2O => Formate + H+ + 5,6,7,8-Tetrahydrofolate in the cytosol. Formyltetrahydrofolate deformylase (EC 3.5.1.10), encoded by WP_006546059.1.
- 5,10-Methylenetetrahydrofolate + NAD+ => 5,10-Methenyltetrahydrofolate + NADH in the cytosol. Methylenetetrahydrofolate dehydrogenase  NAD (EC 1.5.1.15), encoded by WP_006546061.1.

Genes: WP_006547347.1, WP_006546059.1, WP_006547348.1, WP_006546061.1